Pathway: Styrene degradation - Vibrio diabolicus
KEGG pathway vdb00643
Organism: Vibrio diabolicus (Prokaryotes > Bacteria > other Gammaproteobacteria > Vibrio)
Derived from the reference map by orthology, which does not show that the pathway is active here.
Class: Metabolism > Xenobiotics biodegradation and metabolism

[Reactions]
  Homogentisate => 4-Maleylacetoacetate. Homogentisate + Oxygen <=> 4-Maleylacetoacetate (R02519, EC 1.13.11.5). Catalysed by homogentisate 1,2-dioxygenase: AL552_14945.
  4-Maleylacetoacetate <=> 4-Fumarylacetoacetate (R03181, EC 5.2.1.2). Catalysed by maleylacetoacetate isomerase: maiA (AL552_14955).
  4-Fumarylacetoacetate => Fumarate + Acetoacetate. Acetoacetate + Fumarate <=> 4-Fumarylacetoacetate + H2O (R01364, EC 3.7.1.2). Catalysed by fumarylacetoacetate (FAA) hydrolase: AL552_14950.
